Organism: Vaccinium macrocarpon
Source: MapMan bin assignment (PLAZA 5.0)

Subcomplex A (8):
vmacro12802 vmacro14656 vmacro17341 vmacro17338 vmacro22419 vmacro22393 vmacro17312 vmacro10662

Subcomplex B (4):
vmacro08398, vmacro12569, vmacro17532, vmacro18873

Lumen subcomplex L (4):
vmacro09750, vmacro22723, vmacro12938, vmacro01271

Electron donor-binding subcomplex E (3):
vmacro02850 vmacro05317 vmacro12914

Assembly and maintenance (13):
vmacro16983, vmacro14414, vmacro21890, vmacro06720, vmacro08105, vmacro18148, vmacro03525, vmacro06722, vmacro10664, vmacro10452, vmacro03523, vmacro12570, vmacro14300

MapMan bin: Photosynthesis > photophosphorylation > chlororespiration > NADH dehydrogenase-like (NDH) complex
Identifier: 1.1.8.1
Parent bin: Photosynthesis > photophosphorylation > chlororespiration
Child terms with annotated genes: Photosynthesis > photophosphorylation > chlororespiration > NADH dehydrogenase-like (NDH) complex > subcomplex A (8); Photosynthesis > photophosphorylation > chlororespiration > NADH dehydrogenase-like (NDH) complex > subcomplex B (4); Photosynthesis > photophosphorylation > chlororespiration > NADH dehydrogenase-like (NDH) complex > lumen subcomplex L (4); Photosynthesis > photophosphorylation > chlororespiration > NADH dehydrogenase-like (NDH) complex > electron donor-binding subcomplex E (3); Photosynthesis > photophosphorylation > chlororespiration > NADH dehydrogenase-like (NDH) complex > assembly and maintenance (13)
